# Novobiocin biosynthesis - Halobacillus naozhouensis
KEGG pathway hnz00401
Organism: Halobacillus naozhouensis (Prokaryotes > Bacteria > Bacilli > Halobacillus)
Genes are placed on KEGG's reference pathway by orthology. The organism may not use every step.
Class: Metabolism > Biosynthesis of other secondary metabolites

## Reactions
L-Tyrosine <=> 3-(4-Hydroxyphenyl)pyruvate. L-Tyrosine + 2-Oxoglutarate <=> 3-(4-Hydroxyphenyl)pyruvate + L-Glutamate (R00734, EC 2.6.1.1, 2.6.1.9). Catalysed by aspartate aminotransferase: P9989_11700; histidinol-phosphate aminotransferase: hisC (P9989_11830), hisC (P9989_03230).
Prephenate => 3-(4-Hydroxyphenyl)pyruvate. Prephenate + NAD+ <=> 3-(4-Hydroxyphenyl)pyruvate + CO2 + NADH + H+ (R01728, EC 1.3.1.12). Catalysed by prephenate dehydrogenase: P9989_11825.
